Organism: Sylvietta virens. Proteins placed by automatic annotation (unreviewed entries).

Other members. Genes: Papss1 (SYLVIR_R08177, A0A7L0LCL4), Papss2 (SYLVIR_R06794, A0A7L0LLG9)

Pathway: sulfate assimilation (sulfur metabolism) in Sylvietta virens.
